FAD biosynthesis in Aeoliella mucimassa

Class: Cofactor biosynthesis. Proteins placed by automatic annotation (unreviewed entries).

Sub-pathway: FAD from FMN
Step 1 of 1: FAD synthase (EC 2.7.7.2); riboflavin kinase (EC 2.7.1.26). Genes: ribF (Pan181_07570, A0A518AIS7)
  FMN + ATP + H(+) = FAD + diphosphate [RHEA:17237]
  riboflavin + ATP = FMN + ADP + H(+) [RHEA:14357]
